Pathway: Xylene degradation - Pseudomonadaceae bacterium T75
KEGG pathway pbau00622
Organism: Pseudomonadaceae bacterium T75 (Prokaryotes > Bacteria > other Gammaproteobacteria > unclassified Pseudomonadaceae)
Derived from the reference map by orthology, which does not show that the pathway is active here.
Class: Metabolism > Xenobiotics biodegradation and metabolism

[Benzoate degradation, benzoate => catechol / methylbenzoate => methylcatechol (module M00551, complete in this genome)]
Step 1: Benzoate => (1R,6S)-1,6-Dihydroxycyclohexa-2,4-diene-1-carboxylate. Benzoate + NADH + H+ + Oxygen <=> (1R,6S)-1,6-Dihydroxycyclohexa-2,4-diene-1-carboxylate + NAD+ (R05621, EC 1.14.12.10). Catalysed by benzoate/toluate 1,2-dioxygenase subunit alpha: benA (OS670_01840); benzoate/toluate 1,2-dioxygenase subunit beta: benB (OS670_01845); benzoate/toluate 1,2-dioxygenase reductase component: benC (OS670_01850).
Step 2: (1R,6S)-1,6-Dihydroxycyclohexa-2,4-diene-1-carboxylate => Catechol. (1R,6S)-1,6-Dihydroxycyclohexa-2,4-diene-1-carboxylate + NAD+ <=> Catechol + NADH + CO2 + H+ (R00813, EC 1.3.1.25). Catalysed by dihydroxycyclohexadiene carboxylate dehydrogenase: OS670_01855.
Step 3: New starting compound: Toluate => cis-1,2-Dihydroxy-4-methylcyclohexa-3,5-diene-1-carboxylate. Toluate + Oxygen + NADH + H+ <=> cis-1,2-Dihydroxy-4-methylcyclohexa-3,5-diene-1-carboxylate + NAD+ (R05290, EC 1.14.12.-). Catalysed by benzoate/toluate 1,2-dioxygenase subunit alpha: benA; benzoate/toluate 1,2-dioxygenase subunit beta: benB; benzoate/toluate 1,2-dioxygenase reductase component: benC.
Step 4: cis-1,2-Dihydroxy-4-methylcyclohexa-3,5-diene-1-carboxylate => 4-Methylcatechol. cis-1,2-Dihydroxy-4-methylcyclohexa-3,5-diene-1-carboxylate + NAD+ <=> 4-Methylcatechol + CO2 + NADH + H+ (R05292, EC 1.3.1.67). Catalysed by dihydroxycyclohexadiene carboxylate dehydrogenase: OS670_01855.
Step 5: New starting compound: o-Toluate => 1,2-Dihydroxy-6-methylcyclohexa-3,5-dienecarboxylate. o-Toluate + Oxygen + NADH + H+ <=> 1,2-Dihydroxy-6-methylcyclohexa-3,5-dienecarboxylate + NAD+ (R05428, EC 1.14.12.-). Catalysed by benzoate/toluate 1,2-dioxygenase subunit alpha: benA; benzoate/toluate 1,2-dioxygenase subunit beta: benB; benzoate/toluate 1,2-dioxygenase reductase component: benC.
Step 6: 1,2-Dihydroxy-6-methylcyclohexa-3,5-dienecarboxylate => 2,3-Dihydroxytoluene. 1,2-Dihydroxy-6-methylcyclohexa-3,5-dienecarboxylate + NAD+ <=> 2,3-Dihydroxytoluene + NADH + CO2 + H+ (R05314, EC 1.3.1.68). Catalysed by dihydroxycyclohexadiene carboxylate dehydrogenase: OS670_01855.
Step 7: New starting compound: m-Methylbenzoate => 1,6-Dihydroxy-5-methylcyclohexa-2,4-dienecarboxylate. m-Methylbenzoate + NADH + Oxygen + H+ <=> 1,6-Dihydroxy-5-methylcyclohexa-2,4-dienecarboxylate + NAD+ (R05665, EC 1.14.12.-). Catalysed by benzoate/toluate 1,2-dioxygenase subunit alpha: benA; benzoate/toluate 1,2-dioxygenase subunit beta: benB; benzoate/toluate 1,2-dioxygenase reductase component: benC.
Step 8: 1,6-Dihydroxy-5-methylcyclohexa-2,4-dienecarboxylate => 2,3-Dihydroxytoluene. 1,6-Dihydroxy-5-methylcyclohexa-2,4-dienecarboxylate + NAD+ <=> 2,3-Dihydroxytoluene + CO2 + NADH + H+ (R05309, EC 1.3.1.-). Catalysed by dihydroxycyclohexadiene carboxylate dehydrogenase: OS670_01855.

[Further reactions]
- Toluate => cis-1,2-Dihydroxy-4-methylcyclohexa-3,5-diene-1-carboxylate. Toluate + Oxygen + NADPH + H+ <=> cis-1,2-Dihydroxy-4-methylcyclohexa-3,5-diene-1-carboxylate + NADP+ (R05291, EC 1.14.12.-). Catalysed by benzoate/toluate 1,2-dioxygenase subunit alpha: benA; benzoate/toluate 1,2-dioxygenase subunit beta: benB; benzoate/toluate 1,2-dioxygenase reductase component: benC.
- cis-1,2-Dihydroxy-4-methylcyclohexa-3,5-diene-1-carboxylate => 4-Methylcatechol. cis-1,2-Dihydroxy-4-methylcyclohexa-3,5-diene-1-carboxylate + NADP+ <=> 4-Methylcatechol + CO2 + NADPH + H+ (R05293, EC 1.3.1.67). Catalysed by dihydroxycyclohexadiene carboxylate dehydrogenase: OS670_01855.

[Modules complete in this genome]
- Benzoate degradation, benzoate => catechol / methylbenzoate => methylcatechol (M00551)
